A KEGG organism pathway
Organism: Candidatus Phytoplasma oryzae (Prokaryotes > Bacteria > Mycoplasmatota > Phytoplasma)
Derived from the reference map by orthology, which does not show that the pathway is active here.
Only part of this genome's gene assignments is listed here.

Genes:
  PIE28_00470: ATP-dependent 6-phosphofructokinase [K00850; EC 2.7.1.11]
  PIE28_02255: polyribonucleotide nucleotidyltransferase [K00962; EC 2.7.7.8]
  dnaK (PIE28_02175): molecular chaperone DnaK [K04043]
  groL (PIE28_00545): chaperonin GroEL [K04077; EC 5.6.1.7]
  PIE28_00410: DEAD/DEAH box helicase [K05592; EC 5.6.2.7]
  PIE28_02145: ribonuclease J [K12574; EC 3.1.-.-]
  PIE28_02150: ribonuclease J [K12574; EC 3.1.-.-]
  rny (PIE28_00840): ribonuclease Y [K18682; EC 3.1.-.-]

Name of this pathway: RNA degradation - Candidatus Phytoplasma oryzae
KEGG pathway poe03018
Class: Genetic Information Processing > Folding, sorting and degradation
